chlorogenic acid biosynthesis II

Organism: Amaranthus hypochondriacus
Source: AhypochondriacusCyc enzyme list, placed on PMN pathways by enzyme name (computationally predicted pathway/genome database)

Reaction steps:
1. L-quinate + (E)-4-coumaroyl-CoA => trans-5-O-(4-coumaroyl)-D-quinate + coenzyme A (EC 2.3.1.133; RXN-2601)
   no enzyme is linked to this step in the database
2. H+ + trans-5-O-(4-coumaroyl)-D-quinate + dioxygen + NADPH => chlorogenate + H2O + NADP+ (EC 1.14.13.36; 1.14.13.36-RXN)
   enzyme: trans-5-O-(4-coumaroyl)-D-quinate,NADPH:oxygen oxidoreductase (3-hydroxylating), encoded by AH006635
3. shikimate + (E)-4-coumaroyl-CoA => 4-coumaroylshikimate + coenzyme A (EC 2.3.1.133; 2.3.1.133-RXN)
   enzyme: shikimate O-hydroxycinnamoyltransferase, encoded by AH001707, AH001089, AH001708, AH019225, AH018422, AH018423, AH014799, AH023054, AH010796, AH009840, AH011523, AH011525, AH011118, AH007015, AH020381
4. 4-coumaroylshikimate + NADPH + dioxygen + H+ => 5-O-caffeoylshikimate + NADP+ + H2O (EC 1.14.13.36; RXN-2581)
   enzyme: p-coumaroyl ester 3'-hydroxylase, encoded by AH006635

Genes (16): AH006635, AH001707, AH001089, AH001708, AH019225, AH018422, AH018423, AH014799, AH023054, AH010796, AH009840, AH011523, AH011525, AH011118, AH007015, AH020381

Identifier: PWY-6040
Pathway class: Cinnamate Biosynthesis
Evidence in the reference record: computational

Summary (from the reference record of this pathway):
Chlorogenic acid 5-O-caffeoyl-D-quinic acid of the most widespread hydroxycinnamic acid derivatives in the plant kingdom. Their physiological roles include defense, disease resistance and role in growth regulation [PMID 2821918]. The reaction is strictly dependent on molecular oxygen and on NADPH as reducing cofactor. only one enzyme species which is responsible for the hydroxylation of the 5-O-(4-coumaric) esters of both D-quinate and shikimate. The activity of this enzyme is greatly increased by in vivo irradiation of the cells with blue/uv light. Biosynthesis of the predominant caffeic acid conjugates in carrot Daucus carota cells occurs via the corresponding 4-coumaric acid esters. Thus, in this system, 5-O-(4-coumaroyl)-D-quinate can be seen as the final intermediate in the chlorogenic acid pathway.
